MapMan bin: RNA processing > pre-mRNA splicing > spliceosome-associated non-snRNP MOS4-associated complex (MAC) > associated components > component Bud13
Species: Setaria italica
Database: MapMan bin assignment (PLAZA 5.0)
Identifier: 16.2.5.2.10
Parent bin: RNA processing > pre-mRNA splicing > spliceosome-associated non-snRNP MOS4-associated complex (MAC) > associated components

Genes assigned to this bin (2):
- Seita.2G005600
- Seita.4G025300
